UMP biosynthesis via de novo pathway in Fusarium subglutinans

Class: Pyrimidine metabolism. Proteins placed by automatic annotation (unreviewed entries).

Sub-pathway: (S)-dihydroorotate from bicarbonate
Step 2 of 3: aspartate carbamoyltransferase (EC 2.1.3.2); carbamoyl-phosphate synthase (glutamine-hydrolyzing) (EC 6.3.5.5); carbamoyl-phosphate synthase (ammonia) (EC 6.3.4.16); glutaminase (EC 3.5.1.2). Genes: FSUBG_3604 (A0A8H5Q5Q2)
  carbamoyl phosphate + L-aspartate = N-carbamoyl-L-aspartate + phosphate + H(+) [RHEA:20013]
  hydrogencarbonate + L-glutamine + 2 ATP + H2O = carbamoyl phosphate + L-glutamate + 2 ADP + phosphate + 2 H(+) [RHEA:18633]
  hydrogencarbonate + NH4(+) + 2 ATP = carbamoyl phosphate + 2 ADP + phosphate + 2 H(+) [RHEA:18029]
  L-glutamine + H2O = L-glutamate + NH4(+) [RHEA:15889]

Sub-pathway: UMP from orotate
Step 1 of 2: orotate phosphoribosyltransferase (EC 2.4.2.10). Genes: FSUBG_1682 (A0A8H5QBG7)
  orotidine 5'-phosphate + diphosphate = orotate + 5-phospho-alpha-D-ribose 1-diphosphate [RHEA:10380]

Not placed at a step:
Member: dihydroorotate oxidase (fumarate) (EC 1.3.98.1). Genes: FSUBG_2900 (A0A8H5V728)
  (S)-dihydroorotate + fumarate = orotate + succinate [RHEA:30059]
Other members. Genes: FSUBG_6410 (A0A8H5V012), FSUBG_3536 (A0A8H5V3V7)
